# JAK-STAT signaling pathway - Galeopterus variegatus (Sunda flying lemur)
KEGG pathway gvr04630
Organism: Galeopterus variegatus (Sunda flying lemur) (Eukaryotes > Animals > Mammals > Dermoptera)
Genes are placed on KEGG's reference pathway by orthology. The organism may not use every step.
Class: Environmental Information Processing > Signal transduction

[Interactions and regulation (reference wiring, genes placed by orthology)]
IL2 group (IL2, IL4, IL7, IL9, IL15, IL21, TSLP) activates the complex of IL2RB group (IL2RB, IL2RG, IL4R, IL7R, IL9R, IL15RA, IL21R, CRLF2, 103607987 [IL2RA]) + JAK1/JAK3.
The complex of IL2RB group + JAK1/JAK3 activates STAT1 group (STAT1, STAT5A, STAT6, 103595356 [STAT3], 103595352 [STAT5B]) by phosphorylation.
STAT1 group changes state to STAT1 group.
STAT1 group induces expression of CISH, SOCS1 group (SOCS1, SOCS2, SOCS3, SOCS5, SOCS6, SOCS7, 103583494 [SOCS6_7]), BCL2, BCL2L1, MCL1/103610609 [MCL1], PIM1/103582921 [PIM1], MYC, CCND1/CCND2/CCND3, CDKN1A and AOX1/103606209 [AOX]/103606210 [AOX].
CISH inhibits STAT1 group, STAT5A/103595352 [STAT5B], STAT1/STAT6/103595356 [STAT3], 103595356 [STAT3], STAT4/103595356 [STAT3], STAT5A/103595356 [STAT3]/103595352 [STAT5B], STAT1/STAT2 and STAT1/103595356 [STAT3].
103595356 [STAT3] changes state to 103595356 [STAT3].
103595356 [STAT3] induces expression of CISH, SOCS1 group, BCL2, BCL2L1, MCL1/103610609 [MCL1], PIM1/103582921 [PIM1], MYC, CCND1/CCND2/CCND3, CDKN1A and AOX1/103606209 [AOX]/103606210 [AOX].
SOCS1 group inhibits JAK1/JAK3, JAK2, the complex of JAK1/JAK2 + TYK2, the complex of JAK1/JAK3 + TYK2, the complex of JAK2 + TYK2, the complex of JAK1 + TYK2 and JAK1/JAK2.
JAK1/JAK3 activates PTPN11/103588094 [PTPN11] and PIK3CD group (PIK3CD, PIK3CA, PIK3CB, PIK3R3, PIK3R2, PIK3R1) by phosphorylation.
PIK3CD group indirectly activates AKT3 group (AKT3, AKT1, AKT2, 103605698 [AKT]).
AKT3 group indirectly activates MTOR.
The complex of JAK1/JAK3 + TYK2 activates PTPN11/103588094 [PTPN11] and PIK3CD group by phosphorylation.
The complex of JAK1/JAK2 + TYK2 activates PTPN11/103588094 [PTPN11] and PIK3CD group by phosphorylation.
JAK2 activates PTPN11/103588094 [PTPN11] and PIK3CD group by phosphorylation.
The complex of JAK1 + TYK2 activates PTPN11/103588094 [PTPN11] and PIK3CD group by phosphorylation.
The complex of JAK2 + TYK2 activates PTPN11/103588094 [PTPN11] and PIK3CD group by phosphorylation.
JAK1/JAK2 activates PTPN11/103588094 [PTPN11] and PIK3CD group by phosphorylation.
STAT1/STAT6/103595356 [STAT3] changes state to STAT1/STAT6/103595356 [STAT3].
STAT1/STAT6/103595356 [STAT3] induces expression of CISH, SOCS1 group, BCL2, BCL2L1, MCL1/103610609 [MCL1], PIM1/103582921 [PIM1], MYC, CCND1/CCND2/CCND3, CDKN1A and AOX1/103606209 [AOX]/103606210 [AOX].
STAT5A/103595352 [STAT5B] changes state to STAT5A/103595352 [STAT5B].
STAT5A/103595352 [STAT5B] induces expression of CISH, SOCS1 group, BCL2, BCL2L1, MCL1/103610609 [MCL1], PIM1/103582921 [PIM1], MYC, CCND1/CCND2/CCND3, CDKN1A and AOX1/103606209 [AOX]/103606210 [AOX].
STAT1/STAT2 changes state to STAT1/STAT2.
STAT1/STAT2 induces expression of CISH, SOCS1 group, BCL2, BCL2L1, MCL1/103610609 [MCL1], PIM1/103582921 [PIM1], MYC, CCND1/CCND2/CCND3, CDKN1A and AOX1/103606209 [AOX]/103606210 [AOX].
STAT5A/103595356 [STAT3]/103595352 [STAT5B] changes state to STAT5A/103595356 [STAT3]/103595352 [STAT5B].
STAT5A/103595356 [STAT3]/103595352 [STAT5B] induces expression of CISH, SOCS1 group, BCL2, BCL2L1, MCL1/103610609 [MCL1], PIM1/103582921 [PIM1], MYC, CCND1/CCND2/CCND3, CDKN1A and AOX1/103606209 [AOX]/103606210 [AOX].
STAT4/103595356 [STAT3] changes state to STAT4/103595356 [STAT3].
STAT4/103595356 [STAT3] induces expression of CISH, SOCS1 group, BCL2, BCL2L1, MCL1/103610609 [MCL1], PIM1/103582921 [PIM1], MYC, CCND1/CCND2/CCND3, CDKN1A and AOX1/103606209 [AOX]/103606210 [AOX].
STAT1/103595356 [STAT3] changes state to STAT1/103595356 [STAT3].
STAT1/103595356 [STAT3] induces expression of CISH, SOCS1 group, BCL2, BCL2L1, MCL1/103610609 [MCL1], PIM1/103582921 [PIM1], MYC, CCND1/CCND2/CCND3, CDKN1A and AOX1/103606209 [AOX]/103606210 [AOX].
STAT1/103595356 [STAT3] changes state to STAT1/103595356 [STAT3].
STAT1/103595356 [STAT3] induces expression of CISH, SOCS1 group, BCL2, BCL2L1, MCL1/103610609 [MCL1], PIM1/103582921 [PIM1], MYC, CCND1/CCND2/CCND3, CDKN1A and AOX1/103606209 [AOX]/103606210 [AOX].
PTPN2 inhibits JAK1/JAK3, JAK2, the complex of JAK1/JAK2 + TYK2, the complex of JAK1/JAK3 + TYK2, the complex of JAK2 + TYK2, the complex of JAK1 + TYK2 and JAK1/JAK2 by dephosphorylation.
PTPN6 inhibits JAK1/JAK3, JAK2, the complex of JAK1/JAK2 + TYK2, the complex of JAK1/JAK3 + TYK2, the complex of JAK2 + TYK2, the complex of JAK1 + TYK2 and JAK1/JAK2 by dephosphorylation.
STAM2/STAM activates JAK1/JAK3, JAK2, the complex of JAK1/JAK2 + TYK2, the complex of JAK1/JAK3 + TYK2, the complex of JAK2 + TYK2, the complex of JAK1 + TYK2 and JAK1/JAK2.
IL5/CSF2 activates the complex of JAK2 + IL3RA group (IL3RA, IL5RA, CSF2RA, CSF2RB).
The complex of JAK2 + IL3RA group activates STAT5A/103595352 [STAT5B] by phosphorylation.
IL6 group (IL6, IL11, IL13, IL27, IL31, OSM, LIF, CNTF, CTF1, CLCF1, 103609859 [CTF2]) activates the complex of JAK1/JAK2 + IL4R group (IL4R, IL6R, IL6ST, IL11RA, IL13RA1, IL13RA2, IL27RA, IL31RA, OSMR, LIFR, CNTFR, 103581219 [IL11RA]) + TYK2.
The complex of JAK1/JAK2 + IL4R group + TYK2 activates STAT1/STAT6/103595356 [STAT3] by phosphorylation.
IL10 group (IL10, IL19, IL22, IL20, IL24, IL26, 103607262 [IL24]) activates the complex of IL10RA group (IL10RA, IL10RB, IL20RA, IL20RB, IL22RA2, 103581548 [IL22RA1], 103608175 [IL22RA1]) + JAK1/JAK3 + TYK2.
The complex of IL10RA group + JAK1/JAK3 + TYK2 activates 103595356 [STAT3] by phosphorylation.
PTPN2 inhibits STAT1 group, STAT5A/103595352 [STAT5B], STAT1/STAT6/103595356 [STAT3], 103595356 [STAT3], STAT4/103595356 [STAT3], STAT5A/103595356 [STAT3]/103595352 [STAT5B], STAT1/STAT2 and STAT1/103595356 [STAT3] by dephosphorylation.
PIAS1 group (PIAS1, PIAS2, PIAS3, PIAS4) inhibits STAT1 group, STAT5A/103595352 [STAT5B], STAT1/STAT6/103595356 [STAT3], 103595356 [STAT3], STAT4/103595356 [STAT3], STAT5A/103595356 [STAT3]/103595352 [STAT5B], STAT1/STAT2 and STAT1/103595356 [STAT3].
IL12A/IL12B/IL23A activates the complex of JAK2 + IL12RB1/IL23R/103592008 [IL12RB2] + TYK2.
The complex of JAK2 + IL12RB1/IL23R/103592008 [IL12RB2] + TYK2 activates STAT4/103595356 [STAT3] by phosphorylation.
EPO group (EPO, GH1, PRL, THPO, CSF3, LEP) activates the complex of JAK2 + EPOR group (EPOR, GHR, PRLR, MPL, CSF3R, LEPR, 103583883 [TPOR], 103606067 [CSF3R]).
The complex of JAK2 + EPOR group activates STAT5A/103595356 [STAT3]/103595352 [STAT5B] by phosphorylation.
IFNE group (IFNE, IFNK, IFNL1, 103598039 [IFNA], 103598040 [IFNA], 103598043 [IFNA], 103598044 [IFNA], 103584029 [IFNB], 103609847 [IFNB], 103609850 [IFNB], 103599266 [IFNL2_3], 103582046 [IFNW], 103598038 [IFNW]) activates the complex of JAK1 + IFNAR1 group (IFNAR1, IFNAR2, IL10RB, 103608176 [IFNLR1]) + TYK2.
The complex of JAK1 + IFNAR1 group + TYK2 activates STAT1/STAT2 by phosphorylation.
EP300/CREBBP activates STAT1 group, STAT5A/103595352 [STAT5B], STAT1/STAT6/103595356 [STAT3], 103595356 [STAT3], STAT4/103595356 [STAT3], STAT5A/103595356 [STAT3]/103595352 [STAT5B], STAT1/STAT2 and STAT1/103595356 [STAT3].
FHL1 ubiquitinates STAT1 group, STAT5A/103595352 [STAT5B], STAT1/STAT6/103595356 [STAT3], 103595356 [STAT3], STAT4/103595356 [STAT3], STAT5A/103595356 [STAT3]/103595352 [STAT5B], STAT1/STAT2 and STAT1/103595356 [STAT3].
103605815 [IFNG]/103609732 [IFNG] activates the complex of JAK1/JAK2 + IFNGR1/IFNGR2.
The complex of JAK1/JAK2 + IFNGR1/IFNGR2 activates STAT1/103595356 [STAT3] by phosphorylation.
EGF/PDGFA/PDGFB activates the complex of JAK1/JAK2 + EGFR group (EGFR, PDGFRA, PDGFRB, 103604776 [EGFR]).
The complex of JAK1/JAK2 + EGFR group activates STAT1/103595356 [STAT3] by phosphorylation.
IRF9 binds STAT1/STAT2.
The complex of GRB2 + PTPN11/103588094 [PTPN11] activates SOS2.
SOS2 activates HRAS.
HRAS activates RAF1.

[Genes]
AOX1 (103598161): aldehyde oxidase [K00157; EC 1.2.3.1]
103606209: LOW QUALITY PROTEIN: aldehyde oxidase 3-like [K00157; EC 1.2.3.1]
103606210: LOW QUALITY PROTEIN: aldehyde oxidase 4-like [K00157; EC 1.2.3.1]
PIK3CD (103586572): phosphatidylinositol 4,5-bisphosphate 3-kinase catalytic subunit delta isoform isoform X1 [K00922; EC 2.7.1.153]
PIK3CA (103586784): phosphatidylinositol 4,5-bisphosphate 3-kinase catalytic subunit alpha isoform [K00922; EC 2.7.1.153]
PIK3CB (103587883): phosphatidylinositol 4,5-bisphosphate 3-kinase catalytic subunit beta isoform [K00922; EC 2.7.1.153]
BCL2 (103606686): apoptosis regulator Bcl-2 [K02161]
MCL1 (103600355): induced myeloid leukemia cell differentiation protein Mcl-1 isoform X1 [K02539]
103610609: myeloid leukemia cell differntiation protein MCL-1 [K02539]
PIK3R3 (103585463): LOW QUALITY PROTEIN: phosphatidylinositol 3-kinase regulatory subunit gamma [K02649]
PIK3R2 (103593683): phosphatidylinositol 3-kinase regulatory subunit beta [K02649]
PIK3R1 (103608454): phosphatidylinositol 3-kinase regulatory subunit alpha isoform X1 [K02649]
HRAS (103610513): GTPase HRas isoform X1 [K02833]
SOS2 (103589434): son of sevenless homolog 2 isoform X1 [K03099]
EGF (103588497): pro-epidermal growth factor isoform X1 [K04357]
PDGFA (103595105): platelet-derived growth factor subunit A isoform X1 [K04359]
EGFR (103595295): epidermal growth factor receptor [K04361; EC 2.7.10.1]
103604776: epidermal growth factor receptor-like [K04361; EC 2.7.10.1]
PDGFRA (103589787): platelet-derived growth factor receptor alpha [K04363; EC 2.7.10.1]
GRB2 (103585172): growth factor receptor-bound protein 2 [K04364]
RAF1 (103590618): RAF proto-oncogene serine/threonine-protein kinase [K04366; EC 2.7.11.1]
MYC (103587820): myc proto-oncogene protein [K04377]
JAK2 (103594579): tyrosine-protein kinase JAK2 [K04447; EC 2.7.10.2]
AKT3 (103590279): RAC-gamma serine/threonine-protein kinase [K04456; EC 2.7.11.1]
AKT1 (103596384): RAC-alpha serine/threonine-protein kinase [K04456; EC 2.7.11.1]
AKT2 (103598325): RAC-beta serine/threonine-protein kinase isoform X1 [K04456; EC 2.7.11.1]
103605698: RAC-gamma serine/threonine-protein kinase-like [K04456; EC 2.7.11.1]
EP300 (103591893): histone acetyltransferase p300 [K04498; EC 2.3.1.48]
CREBBP (103595030): CREB-binding protein isoform X1 [K04498; EC 2.3.1.48]
CCND1 (103607082): G1/S-specific cyclin-D1 [K04503]
BCL2L1 (103594063): bcl-2-like protein 1 isoform X1 [K04570]
103605815: interferon gamma [K04687]
103609732: interferon gamma [K04687]
103595356: signal transducer and activator of transcription 3 [K04692]
IRF9 (103590163): interferon regulatory factor 9 [K04693]
SOCS1 (103609392): LOW QUALITY PROTEIN: suppressor of cytokine signaling 1 [K04694]
SOCS2 (103592159): suppressor of cytokine signaling 2 [K04695]
SOCS3 (103595966): suppressor of cytokine signaling 3 [K04696]
SOCS5 (103592571): suppressor of cytokine signaling 5 [K04698]
SOCS6 (103582965): suppressor of cytokine signaling 6/7 [K04699]
103583494: suppressor of cytokine signaling 6/7 [K04699]
SOCS7 (103589108): suppressor of cytokine signaling 6/7 [K04699]
CISH (103593695): cytokine inducible SH2-containing protein [K04701]
103582921: serine/threonine-protein kinase pim-1 [K04702; EC 2.7.11.1]
PIM1 (103587033): serine/threonine-protein kinase pim-1 [K04702; EC 2.7.11.1]
STAM2 (103591938): signal transducing adapter molecule 2 isoform X1 [K04705]
STAM (103600193): signal transducing adapter molecule 1 [K04705]
PIAS1 (103591329): E3 SUMO-protein ligase PIAS1 [K04706; EC 2.3.2.-]
IL3RA (103586816): interleukin-3 receptor subunit alpha [K04737]
CSF2RB (103602076): cytokine receptor common subunit beta [K04738]
IL6R (103608410): interleukin-6 receptor subunit alpha [K05055]
103581219: interleukin 11 receptor alpha [K05056]
IL11RA (103605692): interleukin-11 receptor subunit alpha [K05056]
OSMR (103587099): oncostatin-M-specific receptor subunit beta [K05057]
LIFR (103596160): leukemia inhibitory factor receptor [K05058]
CNTFR (103605685): ciliary neurotrophic factor receptor subunit alpha isoform X1 [K05059]
IL6ST (103588371): interleukin-6 receptor subunit beta isoform X1 [K05060]
103606067: granulocyte colony-stimulating factor receptor [K05061]
CSF3R (103606070): granulocyte colony-stimulating factor receptor [K05061]
LEPR (103591506): leptin receptor [K05062]
IL12RB1 (103593685): LOW QUALITY PROTEIN: interleukin-12 receptor subunit beta-1 [K05063]
103592008: interleukin 12 receptor beta-2 [K05064]
IL23R (103600737): interleukin-23 receptor [K05065]
CSF2RA (103586806): granulocyte-macrophage colony-stimulating factor receptor subunit alpha [K05066]
IL5RA (103599272): interleukin-5 receptor subunit alpha [K05067]
103607987: interleukin 2 receptor alpha [K05068]
IL2RB (103606392): interleukin-2 receptor subunit beta [K05069]
IL2RG (103586318): cytokine receptor common subunit gamma [K05070]
IL4R (103585606): interleukin-4 receptor subunit alpha [K05071]
IL7R (103592180): interleukin-7 receptor subunit alpha [K05072]
IL9R (103602855): interleukin-9 receptor [K05073]
IL15RA (103587845): interleukin-15 receptor subunit alpha [K05074]
IL21R (103585611): interleukin-21 receptor [K05075]
IL13RA1 (103587832): interleukin-13 receptor subunit alpha-1 isoform X1 [K05076]
IL13RA2 (103586820): interleukin-13 receptor subunit alpha-2 [K05077]
CRLF2 (103586795): cytokine receptor-like factor 2 [K05078]
EPOR (103591359): erythropoietin receptor [K05079]
GHR (103585669): growth hormone receptor isoform X1 [K05080]
PRLR (103601688): prolactin receptor isoform X1 [K05081]
103583883: thrombopoietin receptor [K05082]
MPL (103598283): thrombopoietin receptor isoform X1 [K05082]
PDGFRB (103585042): platelet-derived growth factor receptor beta isoform X1 [K05089; EC 2.7.10.1]
IFNAR1 (103585996): interferon alpha/beta receptor 1 isoform X1 [K05130]
IFNAR2 (103585997): interferon alpha/beta receptor 2 [K05131]
IFNGR1 (103591435): interferon gamma receptor 1 [K05132]
IFNGR2 (103585995): interferon gamma receptor 2 [K05133]
IL10RA (103599531): interleukin-10 receptor subunit alpha [K05134]
IL10RB (103585998): interleukin-10 receptor subunit beta [K05135]
IL20RA (103591610): interleukin-20 receptor subunit alpha isoform X1 [K05136]
IL20RB (103604419): interleukin-20 receptor subunit beta [K05137]
103581548: interleukin 22 receptor alpha 1 [K05138]
103608175: interleukin 22 receptor alpha 1 [K05138]
IL22RA2 (103591514): interleukin 22 receptor alpha 2 [K05139]
103608176: interferon lambda receptor 1 [K05140]
IL6 (103585928): interleukin-6 [K05405]
IL12A (103605130): LOW QUALITY PROTEIN: interleukin-12 subunit alpha [K05406]
103598039: interferon alpha [K05414]
103598040: interferon alpha [K05414]
103598043: interferon alpha [K05414]
103598044: interferon alpha [K05414]
103584029: interferon beta [K05415]
103609847: interferon beta [K05415]
103609850: interferon beta [K05415]
IL11 (103606734): interleukin-11 isoform X1 [K05417]
OSM (103589406): oncostatin-M [K05418]
LIF (103589407): leukemia inhibitory factor [K05419]
CNTF (103609240): ciliary neurotrophic factor [K05420]
CLCF1 (103589976): cardiotrophin-like cytokine factor 1 [K05421]
CTF1 (103610185): cardiotrophin-1 [K05422]
CSF3 (103598093): granulocyte colony-stimulating factor isoform X1 [K05423]
LEP (103609173): leptin [K05424]
IL12B (103607235): interleukin-12 subunit beta [K05425]
IL23A (103594015): interleukin-23 subunit alpha [K05426]
CSF2 (103590058): granulocyte-macrophage colony-stimulating factor [K05427]
IL5 (103589615): interleukin-5 isoform X1 [K05428]
IL2 (103593609): interleukin-2 [K05429]
IL4 (103589624): interleukin-4 [K05430]
IL7 (103593320): interleukin-7 isoform X1 [K05431]
IL9 (103609419): interleukin-9 [K05432]
IL15 (103607305): interleukin-15 [K05433]
IL21 (103605901): interleukin-21 [K05434]
IL13 (103589625): interleukin-13 [K05435]
TSLP (103601652): thymic stromal lymphopoietin [K05436]
EPO (103596935): erythropoietin isoform X1 [K05437]
GH1 (103595645): somatotropin [K05438]
PRL (103609539): prolactin [K05439]
103582046: interferon omega [K05440]
103598038: interferon omega [K05440]
IFNK (103588266): LOW QUALITY PROTEIN: interferon kappa [K05441]
IFNE (103598042): LOW QUALITY PROTEIN: interferon epsilon [K05442]
IL10 (103600438): interleukin-10 [K05443]
IL19 (103609266): interleukin-19 [K05444]
IL22 (103604289): interleukin-22 [K05445]
IL26 (103604292): interleukin-26 [K05446]
IFNL1 (103598107): interferon lambda-1 [K05447]
PTPN6 (103586398): tyrosine-protein phosphatase non-receptor type 6 [K05697; EC 3.1.3.48]
CDKN1A (103607313): cyclin-dependent kinase inhibitor 1 [K06625]
THPO (103593913): thrombopoietin isoform X1 [K06854]
MTOR (103601062): serine/threonine-protein kinase mTOR isoform X1 [K07203; EC 2.7.11.1]
103588094: tyrosine-protein phosphatase non-receptor type 11-like [K07293; EC 3.1.3.48]
PTPN11 (103593281): tyrosine-protein phosphatase non-receptor type 11 [K07293; EC 3.1.3.48]
CCND2 (103603964): G1/S-specific cyclin-D2 [K10151]
CCND3 (103587459): G1/S-specific cyclin-D3 isoform X1 [K10152]
JAK1 (103591505): tyrosine-protein kinase JAK1 [K11217; EC 2.7.10.2]
JAK3 (103593677): tyrosine-protein kinase JAK3 [K11218; EC 2.7.10.2]
TYK2 (103594750): non-receptor tyrosine-protein kinase TYK2 [K11219; EC 2.7.10.2]
STAT1 (103588074): signal transducer and activator of transcription 1-alpha/beta [K11220]
STAT2 (103594016): signal transducer and activator of transcription 2 [K11221]
STAT4 (103588073): signal transducer and activator of transcription 4 [K11222]
STAT5A (103595355): signal transducer and activator of transcription 5A [K11223]
103595352: LOW QUALITY PROTEIN: signal transducer and activator of transcription 5B-like [K11224]
STAT6 (103596102): signal transducer and activator of transcription 6 [K11225]
FHL1 (103597485): four and a half LIM domains protein 1 [K14365]
PIAS2 (103598592): E3 SUMO-protein ligase PIAS2 [K16063; EC 2.3.2.-]
PIAS3 (103595871): E3 SUMO-protein ligase PIAS3 [K16064; EC 2.3.2.-]
PIAS4 (103600169): E3 SUMO-protein ligase PIAS4 [K16065; EC 2.3.2.27]
PDGFB (103600468): platelet-derived growth factor subunit B isoform X1 [K17386]
PTPN2 (103590500): tyrosine-protein phosphatase non-receptor type 2 [K18026; EC 3.1.3.48]
IL27RA (103585133): interleukin-27 receptor subunit alpha isoform X1 [K19598]
IL27 (103595600): interleukin-27 subunit alpha [K22629]
IL31RA (103588372): interleukin-31 receptor subunit alpha [K22630]
IL31 (103594266): interleukin-31 [K22631]
IL20 (103609267): interleukin-20 [K22667]
103607262: interleukin 24 [K22668]
IL24 (103609268): interleukin-24 [K22668]
103599266: interferon lambda 2/3 [K22669]
103609859: cardiotrophin 2 [K24382]
